# Photosynthesis > calvin cycle > transketolase

Organism: Oryza sativa ssp. japonica
Source: MapMan bin assignment (PLAZA 5.0)

Genes assigned to this bin (2):
- LOC4340025 (transketolase, chloroplastic)
- LOC4335330 (transketolase, chloroplastic)

Identifier: 1.2.7
Parent bin: Photosynthesis > calvin cycle
